Organism: Malus domestica
Source: MapMan bin assignment (PLAZA 5.0)

Genes assigned to this bin (4):
MD17G1224700, MD08G1055600, MD09G1226200, MD15G1041900

MapMan bin: Protein modification > phosphorylation > protein serine/threonine phosphatase superfamily > PPM/PP2C Mn/Mg-dependent phosphatase families > clade I phosphatase
Identifier: 18.4.25.2.9
Parent bin: Protein modification > phosphorylation > protein serine/threonine phosphatase superfamily > PPM/PP2C Mn/Mg-dependent phosphatase families
